Organism: Homo sapiens

Components:
- PRB1 (Basic salivary proline-rich protein 1, UniProt P04280)
- ZNF865 (Zinc finger protein 865, UniProt P0CJ78)
- PHLDB3 (Pleckstrin homology-like domain family B member 3, UniProt Q6NSJ2)
- TNFRSF19 (Tumor necrosis factor receptor superfamily member 19, UniProt Q9NS68)

hu.MAP: huMAP3_08276.1
Evidence: machine learning method evidence used in automatic assertion (ECO:0008004)

Complex: Predicted complex PHLDB3-PRB1-TNFRSF19-ZNF865
Complex Portal accession: CPX-23356